D-Amino acid metabolism - Microbulbifer thermotolerans
KEGG pathway mthd00470
Organism: Microbulbifer thermotolerans (Prokaryotes > Bacteria > other Gammaproteobacteria > Microbulbifer)
Derived from the reference map by orthology, which does not show that the pathway is active here.
Class: Metabolism > Metabolism of other amino acids

[Reactions]
  L-Alanine <=> D-Alanine (R00401, EC 5.1.1.1). Catalysed by alanine racemase: A3224_02330.
  D-Alanine => D-Alanyl-D-alanine. ATP + 2 D-Alanine <=> ADP + Orthophosphate + D-Alanyl-D-alanine (R01150, EC 6.3.2.4). Catalysed by D-alanine-D-alanine ligase: A3224_12505.
  D-Glutamate => UDP-N-acetylmuramoyl-L-alanyl-D-glutamate. ATP + UDP-N-acetylmuramoyl-L-alanine + D-Glutamate <=> ADP + Orthophosphate + UDP-N-acetylmuramoyl-L-alanyl-D-glutamate (R02783, EC 6.3.2.9). Catalysed by UDP-N-acetylmuramoylalanine--D-glutamate ligase: murD (A3224_05220).
  N-Acetyl-D-glutamate <=> N-Acetyl-L-glutamate (R13097, EC 5.1.1.25). Catalysed by L-Ala-D/L-Glu epimerase / N-acetyl-D-glutamate racemase: A3224_10345.
  L-Glutamate <=> D-Glutamate (R00260, EC 5.1.1.3). Catalysed by glutamate racemase: A3224_07650.
  LL-2,6-Diaminoheptanedioate <=> meso-2,6-Diaminoheptanedioate (R02735, EC 5.1.1.7). Catalysed by diaminopimelate epimerase: A3224_00850.
  meso-2,6-Diaminoheptanedioate => L-Lysine. meso-2,6-Diaminoheptanedioate <=> L-Lysine + CO2 (R00451, EC 4.1.1.20). Catalysed by diaminopimelate decarboxylase: A3224_00855.
